Protein ubiquitination in Brenthis ino

Class: Protein modification. Proteins placed by automatic annotation (unreviewed entries).

Other members. Genes: BINO364_LOCUS1425 (A0A8J9U5P9), BINO364_LOCUS2717 (A0A8J9UA50), BINO364_LOCUS3382 (A0A8J9UAI4), BINO364_LOCUS5000 (A0A8J9UDX0), BINO364_LOCUS5625 (A0A8J9UF87), BINO364_LOCUS8674 (A0A8J9UMD0), BINO364_LOCUS9899 (A0A8J9UPM7), BINO364_LOCUS834 (A0A8J9URZ5), BINO364_LOCUS12100 (A0A8J9UUH3), BINO364_LOCUS14553 (A0A8J9V160), BINO364_LOCUS14813 (A0A8J9V1R9), BINO364_LOCUS2440 (A0A8J9V409), BINO364_LOCUS1402 (A0A8J9V7S9), BINO364_LOCUS1507 (A0A8J9V804), BINO364_LOCUS5156 (A0A8J9V9Z5), BINO364_LOCUS14590 (A0A8J9VD04), BINO364_LOCUS6819 (A0A8J9VF77), BINO364_LOCUS5128 (A0A8J9VG18), BINO364_LOCUS11344 (A0A8J9VG69), BINO364_LOCUS11459 (A0A8J9VGG6), BINO364_LOCUS5700 (A0A8J9VHA1), BINO364_LOCUS6986 (A0A8J9VJU0), BINO364_LOCUS9766 (A0A8J9VK24), BINO364_LOCUS9156 (A0A8J9VNA7), BINO364_LOCUS14253 (A0A8J9VRW6), BINO364_LOCUS14686 (A0A8J9VTI8), BINO364_LOCUS15015 (A0A8J9VXP7), BINO364_LOCUS7924 (A0A8J9VYW3), BINO364_LOCUS11850 (A0A8J9W5C4), BINO364_LOCUS13231 (A0A8J9W792), BINO364_LOCUS2177 (A0A8J9Y1A0), BINO364_LOCUS2198 (A0A8J9Y1B0), BINO364_LOCUS2720 (A0A8J9Y1X4), BINO364_LOCUS5363 (A0A8J9Y4W1), BINO364_LOCUS5811 (A0A8J9Y6S3), BINO364_LOCUS6331 (A0A8J9Y7B1), BINO364_LOCUS5129 (A0A8J9Y8K0), BINO364_LOCUS9043 (A0A8J9YA73), BINO364_LOCUS8288 (A0A8J9YDI4), BINO364_LOCUS11146 (A0A8J9YFA1), BINO364_LOCUS13166 (A0A8J9YHE8), BINO364_LOCUS13540 (A0A8J9YHT9), BINO364_LOCUS13193 (A0A8J9YIH6), BINO364_LOCUS13185 (A0A8J9YJ86), BINO364_LOCUS15518 (A0A8J9YKZ9)
